Organism: Dracunculus medinensis. Proteins placed by automatic annotation (unreviewed entries).

Sub-pathway: UDP-alpha-D-glucuronate from UDP-alpha-D-glucose
Step 1 of 1: UDP-glucose 6-dehydrogenase (EC 1.1.1.22). Genes: DME_LOCUS8967 (A0A158Q4L5)
  UDP-alpha-D-glucose + 2 NAD(+) + H2O = UDP-alpha-D-glucuronate + 2 NADH + 3 H(+) [RHEA:23596]

Pathway: UDP-alpha-D-glucuronate biosynthesis (nucleotide-sugar biosynthesis) in Dracunculus medinensis.
